A KEGG organism pathway
Organism: Flavobacterium plurextorum (Prokaryotes > Bacteria > Bacteroidota > Flavobacterium)
The steps and any description are KEGG's general ones. This genome's genes are matched to them by orthology.

Reactions
- L-Tyrosine => L-Tyrosyl-tRNA(Tyr). ATP + L-Tyrosine + tRNA(Tyr) <=> AMP + Diphosphate + L-Tyrosyl-tRNA(Tyr) (R02918, EC 6.1.1.1). Catalysed by tyrosyl-tRNA synthetase: tyrS (NLG42_02660), tyrS (NLG42_17065).
- L-Alanine => L-Alanyl-tRNA. ATP + L-Alanine + tRNA(Ala) <=> AMP + Diphosphate + L-Alanyl-tRNA (R03038, EC 6.1.1.7). Catalysed by alanyl-tRNA synthetase: alaS (NLG42_09795).
- L-Arginine => L-Arginyl-tRNA(Arg). ATP + L-Arginine + tRNA(Arg) <=> AMP + Diphosphate + L-Arginyl-tRNA(Arg) (R03646, EC 6.1.1.19). Catalysed by arginyl-tRNA synthetase: argS (NLG42_01210).
- L-Asparagine => L-Asparaginyl-tRNA(Asn). ATP + L-Asparagine + tRNA(Asn) <=> AMP + Diphosphate + L-Asparaginyl-tRNA(Asn) (R03648, EC 6.1.1.22). Catalysed by asparaginyl-tRNA synthetase: asnS (NLG42_02815).
- L-Cysteine => L-Cysteinyl-tRNA(Cys). ATP + L-Cysteine + tRNA(Cys) <=> AMP + Diphosphate + L-Cysteinyl-tRNA(Cys) (R03650, EC 6.1.1.16). Catalysed by cysteinyl-tRNA synthetase: cysS (NLG42_21870), cysS (NLG42_11820).
- L-Glutamine => Glutaminyl-tRNA. ATP + L-Glutamine + tRNA(Gln) <=> AMP + Diphosphate + Glutaminyl-tRNA (R03652, EC 6.1.1.18). Catalysed by glutaminyl-tRNA synthetase: NLG42_04680.
- Glycine => Glycyl-tRNA(Gly). ATP + Glycine + tRNA(Gly) <=> AMP + Diphosphate + Glycyl-tRNA(Gly) (R03654, EC 6.1.1.14). Catalysed by glycyl-tRNA synthetase: NLG42_03785.
- L-Histidine => L-Histidyl-tRNA(His). ATP + L-Histidine + tRNA(His) <=> AMP + Diphosphate + L-Histidyl-tRNA(His) (R03655, EC 6.1.1.21). Catalysed by histidyl-tRNA synthetase: hisS (NLG42_24305).
- L-Isoleucine => L-Isoleucyl-tRNA(Ile). ATP + L-Isoleucine + tRNA(Ile) <=> AMP + Diphosphate + L-Isoleucyl-tRNA(Ile) (R03656, EC 6.1.1.5). Catalysed by isoleucyl-tRNA synthetase: ileS (NLG42_03475).
- L-Leucine => L-Leucyl-tRNA. ATP + L-Leucine + tRNA(Leu) <=> AMP + Diphosphate + L-Leucyl-tRNA (R03657, EC 6.1.1.4). Catalysed by leucyl-tRNA synthetase: NLG42_02725.
- L-Lysine => L-Lysyl-tRNA. ATP + L-Lysine + tRNA(Lys) <=> AMP + Diphosphate + L-Lysyl-tRNA (R03658, EC 6.1.1.6). Catalysed by lysyl-tRNA synthetase, class II: lysS (NLG42_09910).
- L-Methionine => L-Methionyl-tRNA. ATP + L-Methionine + tRNA(Met) <=> AMP + Diphosphate + L-Methionyl-tRNA (R03659, EC 6.1.1.10). Catalysed by methionyl-tRNA synthetase: metG (NLG42_04080).
- L-Methionyl-tRNA + 10-Formyltetrahydrofolate <=> Tetrahydrofolate + N-Formylmethionyl-tRNA (R03940, EC 2.1.2.9). Catalysed by methionyl-tRNA formyltransferase: fmt (NLG42_00730).
- L-Phenylalanine => L-Phenylalanyl-tRNA(Phe). ATP + L-Phenylalanine + tRNA(Phe) <=> AMP + Diphosphate + L-Phenylalanyl-tRNA(Phe) (R03660, EC 6.1.1.20). Catalysed by phenylalanyl-tRNA synthetase alpha chain: NLG42_03715; phenylalanyl-tRNA synthetase beta chain: pheT (NLG42_16475).
- L-Proline => L-Prolyl-tRNA(Pro). ATP + L-Proline + tRNA(Pro) <=> AMP + Diphosphate + L-Prolyl-tRNA(Pro) (R03661, EC 6.1.1.15). Catalysed by prolyl-tRNA synthetase: proS (NLG42_23810).
- L-Serine => L-Seryl-tRNA(Ser). ATP + L-Serine + tRNA(Ser) <=> AMP + Diphosphate + L-Seryl-tRNA(Ser) (R03662, EC 6.1.1.11). Catalysed by seryl-tRNA synthetase: serS (NLG42_04025).
- L-Threonine => L-Threonyl-tRNA(Thr). ATP + L-Threonine + tRNA(Thr) <=> AMP + Diphosphate + L-Threonyl-tRNA(Thr) (R03663, EC 6.1.1.3). Catalysed by threonyl-tRNA synthetase: thrS (NLG42_00125).
- L-Tryptophan => L-Tryptophanyl-tRNA(Trp). ATP + L-Tryptophan + tRNA(Trp) <=> AMP + Diphosphate + L-Tryptophanyl-tRNA(Trp) (R03664, EC 6.1.1.2). Catalysed by tryptophanyl-tRNA synthetase: trpS (NLG42_04600).
- L-Valine => L-Valyl-tRNA(Val). ATP + L-Valine + tRNA(Val) <=> AMP + Diphosphate + L-Valyl-tRNA(Val) (R03665, EC 6.1.1.9). Catalysed by valyl-tRNA synthetase: NLG42_11870.
- L-Aspartate => L-Aspartyl-tRNA(Asp). tRNA(Asp) + L-Aspartate + ATP <=> L-Aspartyl-tRNA(Asp) + Diphosphate + AMP (R05577, EC 6.1.1.12). Catalysed by aspartyl-tRNA synthetase: aspS (NLG42_05870).
- L-Glutamate => L-Glutamyl-tRNA(Glu). tRNA(Glu) + L-Glutamate + ATP <=> L-Glutamyl-tRNA(Glu) + Diphosphate + AMP (R05578, EC 6.1.1.17). Catalysed by glutamyl-tRNA synthetase: gltX (NLG42_04650).
- L-Serine => L-Seryl-tRNA(Sec). ATP + L-Serine + tRNA(Sec) <=> AMP + Diphosphate + L-Seryl-tRNA(Sec) (R08218, EC 6.1.1.11). Catalysed by seryl-tRNA synthetase: serS.

Other genes on the map
- NLG42_01280: tRNA-Ala [K14218]
- NLG42_02280: tRNA-Ala [K14218]
- NLG42_02890: tRNA-Ala [K14218]
- NLG42_10265: tRNA-Ala [K14218]
- NLG42_14920: tRNA-Ala [K14218]
- NLG42_20445: tRNA-Ala [K14218]
- NLG42_00110: tRNA-Ala [K14218]
- NLG42_22130: tRNA-Arg [K14219]
- NLG42_08815: tRNA-Arg [K14219]
- NLG42_16465: tRNA-Arg [K14219]
- NLG42_05550: tRNA-Asn [K14220]
- NLG42_05545: tRNA-Asn [K14220]
- NLG42_06405: tRNA-Asp [K14221]
- NLG42_06400: tRNA-Asp [K14221]
- NLG42_04690: tRNA-Cys [K14222]
- NLG42_07870: tRNA-Gln [K14223]
- NLG42_07875: tRNA-Gln [K14223]
- NLG42_23805: tRNA-Glu [K14224]
- NLG42_23795: tRNA-Glu [K14224]
- NLG42_09560: tRNA-Glu [K14224]
- NLG42_23800: tRNA-Glu [K14224]
- NLG42_08605: tRNA-Gly [K14225]
- NLG42_08370: tRNA-Gly [K14225]
- NLG42_08600: tRNA-Gly [K14225]
- NLG42_22680: tRNA-His [K14226]
- NLG42_14915: tRNA-Ile [K14227]
- NLG42_20450: tRNA-Ile [K14227]
- NLG42_10260: tRNA-Ile [K14227]
- NLG42_00115: tRNA-Ile [K14227]
- NLG42_01285: tRNA-Ile [K14227]
- NLG42_02285: tRNA-Ile [K14227]
- NLG42_00280: tRNA-Leu [K14228]
- NLG42_05380: tRNA-Leu [K14228]
- NLG42_14940: tRNA-Leu [K14228]
- NLG42_06490: tRNA-Leu [K14228]
- NLG42_00315: tRNA-Leu [K14228]
- NLG42_08375: tRNA-Leu [K14228]
- NLG42_00275: tRNA-Lys [K14229]
- NLG42_00310: tRNA-Lys [K14229]
- NLG42_00270: tRNA-Lys [K14229]
- NLG42_00755: tRNA-Met [K14230]
- NLG42_09515: tRNA-Met [K14230]
- NLG42_03215: tRNA-Ile [K14230]
- NLG42_09730: tRNA-Met [K14230]
- NLG42_14935: tRNA-Phe [K14231]
- NLG42_06765: tRNA-Phe [K14231]
- NLG42_00905: tRNA-Pro [K14232]
- NLG42_22135: tRNA-Pro [K14232]
- NLG42_20295: tRNA-Ser [K14233]
- NLG42_06040: tRNA-Ser [K14233]
- NLG42_10805: tRNA-Ser [K14233]
- NLG42_22140: tRNA-Ser [K14233]
- NLG42_10810: tRNA-Ser [K14233]
- NLG42_01305: tRNA-Thr [K14234]
- NLG42_10015: tRNA-Thr [K14234]
- NLG42_10025: tRNA-Thr [K14234]
- NLG42_01300: tRNA-Thr [K14234]
- NLG42_10035: tRNA-Trp [K14235]
- NLG42_24300: tRNA-Trp [K14235]
- NLG42_19315: tRNA-Tyr [K14236]
- NLG42_10020: tRNA-Tyr [K14236]
- NLG42_15805: tRNA-Val [K14237]
- NLG42_02160: tRNA-Val [K14237]

The pathway described above: Aminoacyl-tRNA biosynthesis - Flavobacterium plurextorum
KEGG pathway fplu00970
Class: Genetic Information Processing > Translation
